Sphingolipid metabolism - Lycium barbarum (goji berry)
KEGG pathway lbb00600
Organism: Lycium barbarum (goji berry) (Eukaryotes > Plants > Eudicots > Nightshade family)
Genes are placed on KEGG's reference pathway by orthology. The organism may not use every step.
Class: Metabolism > Lipid metabolism

## Sphingosine biosynthesis (module M00099, complete in this genome)
(1) Palmitoyl-CoA => 3-Dehydrosphinganine. Palmitoyl-CoA + L-Serine <=> 3-Dehydrosphinganine + CoA + CO2 (R01281, EC 2.3.1.50). Catalysed by serine palmitoyltransferase: 132632371, 132602251, 132635839, 132635853, 132605027, 132626986.
(2) 3-Dehydrosphinganine => Sphinganine. Sphinganine + NADP+ <=> 3-Dehydrosphinganine + NADPH + H+ (R02978, EC 1.1.1.102). Catalysed by 3-dehydrosphinganine reductase: 132642094.
(3) Sphinganine => Dihydroceramide. Acyl-CoA + Sphinganine <=> CoA + Dihydroceramide (R06517, EC 2.3.1.291). Catalysed by ceramide synthase: 132599053.
(4) Dihydroceramide => N-Acylsphingosine. Dihydroceramide + 2 Ferrocytochrome b5 + Oxygen + 2 H+ <=> N-Acylsphingosine + 2 Ferricytochrome b5 + 2 H2O (R06519, EC 1.14.19.17). Catalysed by sphingolipid 4-desaturase/C4-monooxygenase: 132631310.
(5) N-Acylsphingosine => Sphingosine. N-Acylsphingosine + H2O <=> Fatty acid + Sphingosine (R01494, EC 3.5.1.23). Catalysed by neutral ceramidase: 132618587.

## Sphingosine degradation (module M00100, complete in this genome)
(1) Sphingosine => Sphingosine 1-phosphate. Sphingosine + ATP <=> Sphingosine 1-phosphate + ADP (R01926, EC 2.7.1.91). Catalysed by sphingosine kinase: 132618506, 132621316.
(2) Sphingosine 1-phosphate => Ethanolamine phosphate. Sphingosine 1-phosphate <=> Ethanolamine phosphate + Hexadecenal (R06516, EC 4.1.2.27). Catalysed by sphinganine-1-phosphate aldolase: 132641308.

## Further reactions
- Dihydroceramide => Sphinganine. Dihydroceramide + H2O <=> Fatty acid + Sphinganine (R06518, EC 3.5.1.23). Catalysed by dihydroceramidase: 132610468, 132640775; neutral ceramidase: 132618587.
- Sphinganine => Sphinganine 1-phosphate. ATP + Sphinganine <=> ADP + Sphinganine 1-phosphate (R02976, EC 2.7.1.91). Catalysed by sphingosine kinase: 132618506, 132621316.
- Sphinganine 1-phosphate => Ethanolamine phosphate. Sphinganine 1-phosphate <=> Ethanolamine phosphate + Hexadecanal (R02464, EC 4.1.2.27). Catalysed by sphinganine-1-phosphate aldolase: 132641308.
- Sphinganine => Phytosphingosine. Sphinganine + 2 Ferrocytochrome b5 + Oxygen + 2 H+ <=> Phytosphingosine + 2 Ferricytochrome b5 + H2O (R06525, EC 1.14.18.5). Catalysed by sphinganine C4-monooxygenase: 132641550, 132641553, 132641554, 132641569, 132626090, 132627411.
- Phytoceramide => Phytosphingosine. Phytoceramide + H2O <=> Fatty acid + Phytosphingosine (R06528, EC 3.5.1.23). Catalysed by neutral ceramidase: 132618587.
- Dihydroceramide => Phytoceramide. Dihydroceramide + 2 Ferrocytochrome b5 + Oxygen + 2 H+ <=> Phytoceramide + 2 Ferricytochrome b5 + H2O (R06526, EC 1.14.18.5). Catalysed by sphinganine C4-monooxygenase: 132641550, 132641553, 132641554, 132641569, 132626090, 132627411.
- N-Acylsphingosine => Ceramide 1-phosphate. ATP + N-Acylsphingosine <=> ADP + Ceramide 1-phosphate (R01495, EC 2.7.1.138). Catalysed by ceramide kinase: 132625790.
- Digalactosylceramide => Galactosylceramide. Digalactosylceramide + H2O <=> Galactosylceramide + D-Galactose (R04019, EC 3.2.1.22). Catalysed by alpha-galactosidase: 132611307, 132614071, 132614072, 132632456.
- Glucosylceramide => N-Acylsphingosine. Glucosylceramide + H2O <=> D-Glucose + N-Acylsphingosine (R01498, EC 3.2.1.45). Catalysed by non-lysosomal glucosylceramidase: 132610882, 132598619, 132606219.
- Lactosylceramide => Glucosylceramide. Lactosylceramide + H2O <=> Glucosylceramide + D-Galactose (R03355, EC 3.2.1.23). Catalysed by beta-galactosidase: 132609286; beta-galactosidase: 132645576.
- Gangliotriaosylceramide-II3 sulfate => Lactosylceramide sulfate. Gangliotriaosylceramide-II3 sulfate + H2O <=> Lactosylceramide sulfate + N-Acetyl-D-galactosamine (R12963, EC 3.2.1.52). Catalysed by hexosaminidase: 132613873, 132640170, 132645086.
- Globoside => alpha-D-Galactosyl-(1->4)-beta-D-galactosyl-(1->4)-beta-D-glucosyl-(1<->1)-ceramide. alpha-D-Galactosyl-(1->4)-beta-D-galactosyl-(1->4)-beta-D-glucosyl-(1<->1)-ceramide + N-Acetyl-D-galactosamine <=> Globoside + H2O (R04184, EC 3.2.1.52). Catalysed by hexosaminidase: 132613873, 132640170, 132645086.
- alpha-D-Galactosyl-(1->4)-beta-D-galactosyl-(1->4)-beta-D-glucosyl-(1<->1)-ceramide => Lactosylceramide. alpha-D-Galactosyl-(1->4)-beta-D-galactosyl-(1->4)-beta-D-glucosyl-(1<->1)-ceramide + H2O <=> D-Galactose + Lactosylceramide (R03618, EC 3.2.1.22). Catalysed by alpha-galactosidase: 132611307, 132614071, 132614072, 132632456.
- D-Galactosyl-N-acetyl-D-galactosaminyl-(N-acetylneuraminyl)-D-galactosyl-D-glucosylceramide => N-Acetyl-D-galactosaminyl-(N-acetylneuraminyl)-D-galactosyl-D-glucosylceramide. D-Galactosyl-N-acetyl-D-galactosaminyl-(N-acetylneuraminyl)-D-galactosyl-D-glucosylceramide + H2O <=> N-Acetyl-D-galactosaminyl-(N-acetylneuraminyl)-D-galactosyl-D-glucosylceramide + D-Galactose (R04633, EC 3.2.1.23). Catalysed by beta-galactosidase: 132645576.
- N-Acetyl-D-galactosaminyl-(N-acetylneuraminyl)-D-galactosyl-D-glucosylceramide => GM3. N-Acetyl-D-galactosaminyl-(N-acetylneuraminyl)-D-galactosyl-D-glucosylceramide + H2O <=> GM3 + N-Acetyl-D-galactosamine (R04586, EC 3.2.1.52). Catalysed by hexosaminidase: 132613873, 132640170, 132645086.
- GA1 => GA2. GA1 + H2O <=> GA2 + D-Galactose (R05112, EC 3.2.1.23). Catalysed by beta-galactosidase: 132645576.
- GA2 => Lactosylceramide. GA2 + H2O <=> Lactosylceramide + N-Acetyl-D-galactosamine (R03492, EC 3.2.1.52). Catalysed by hexosaminidase: 132613873, 132640170, 132645086.
- D-Glucosylsphingosine => Sphingosine. D-Glucosylsphingosine + H2O <=> D-Glucose + Sphingosine (R13178, EC 3.2.1.45). Catalysed by non-lysosomal glucosylceramidase: 132610882, 132598619, 132606219.

## Other genes on the map
- 132630987: uncharacterized protein LOC132630987 [K12382]
- 132606977: uncharacterized protein LOC132606977 isoform X1 [K12382]

## Compounds on the reference map, across all species
L-Serine; Palmitoyl-CoA; N-Acylsphingosine; Sphingosine; Ethanolamine phosphate; Sphingomyelin; Sphinganine; Sphinganine 1-phosphate; Glucosylceramide; Lactosylceramide; Psychosine; Galactosylceramide; 3-Dehydrosphinganine; Ceramide 1-phosphate; D-Glucosylsphingosine; Globoside; Lactosylceramide sulfate; Sphingosyl-phosphocholine; GM3; alpha-D-Galactosyl-(1->4)-beta-D-galactosyl-(1->4)-beta-D-glucosyl-(1<->1)-ceramide; N-Acetyl-D-galactosaminyl-(N-acetylneuraminyl)-D-galactosyl-D-glucosylceramide; D-Galactosyl-N-acetyl-D-galactosaminyl-(N-acetylneuraminyl)-D-galactosyl-D-glucosylceramide; Ceramide 2-aminoethylphosphonate; Ceramide phosphoethanolamine; Sphingosine 1-phosphate; Sulfatide; Digalactosylceramide; Digalactosylceramide sulfate; GM4; GA2; GA1; Dihydroceramide; Phytosphingosine; Phytoceramide; Gangliotriaosylceramide-II3 sulfate

## Modules complete in this genome
- Sphingosine biosynthesis (M00099)
- Sphingosine degradation (M00100)
- Ceramide biosynthesis (M00094)

## Related pathways
- Glycine, serine and threonine metabolism; Glycosphingolipid biosynthesis - lacto and neolacto series; Glycosphingolipid biosynthesis - globo and isoglobo series; Glycosphingolipid biosynthesis - ganglio series
